Organism: Triticum aestivum
Source: MapMan bin assignment (PLAZA 5.0)

Genes assigned to this bin (3):
- LOC123189061 (U6 snRNA-associated Sm-like protein LSm6)
- LOC123053147 (U6 snRNA-associated Sm-like protein LSm6)
- LOC123045311 (U6 snRNA-associated Sm-like protein LSm6)

MapMan bin: RNA processing > pre-mRNA splicing > U6-associated LSm accessory ribonucleoprotein complex > component LSm6
Identifier: 16.2.3.6
Parent bin: RNA processing > pre-mRNA splicing > U6-associated LSm accessory ribonucleoprotein complex
